# Non-homologous end-joining - Plasmodium vinckei vinckei
KEGG pathway pvv03450
Organism: Plasmodium vinckei vinckei (Eukaryotes > Protists > Alveolates > Apicomplexans)
Projected from a reference pathway through KEGG orthologs, so not all of it need apply to this organism.
Class: Genetic Information Processing > Replication and repair

Nonhomologous end joining (NHEJ) eliminates DNA double-strand breaks (DSBs) by direct ligation. NHEJ involves binding of the KU heterodimer to double-stranded DNA ends, recruitment of DNA-PKcs (MRX complex in yeast), processing of ends, and recruitment of the DNA ligase IV (LIG4)-XRCC4 complex, which brings about ligation. A recent study shows that bacteria accomplish NHEJ using just two proteins (Ku and DNA ligase), whereas eukaryotes require many factors. NHEJ repairs DSBs at all stages of the cell cycle, bringing about the ligation of two DNA DSBs without the need for sequence homology, and so is error-prone.

Genes
* PVVCY_0100590: DNA repair protein RAD50, putative [K10866; EC 3.6.-.-]
* PVVCY_0200540: double-strand break repair protein MRE11, putative [K10865]
* PVVCY_0800640: flap endonuclease 1, putative [K04799; EC 3.1.-.-]
